Organism: Rattus norvegicus (translated from human by orthology)
Evidence: text mining, prediction, high-throughput screens or automatic expansion of pathway diagrams; not curated as such by hand

Text-mined or predicted regulation:
Transcription factors without a cited paper, each regulates transcription of [this gene product]: A0A8I5ZMQ8, E2f4, Egr1, Esr1, Mitf [PAZAR, DoRothEA confidence D]; Arid2 [ReMap, DoRothEA confidence D]; Fos [HOCOMOCO, PAZAR, DoRothEA confidence C]; Hnf4a [ENCODE-proximal, PAZAR, DoRothEA confidence D]; Hnf4g, Rxra, Suz12 [ENCODE-proximal]

Target: A6IAK0
Identifier: A6IAK0